Transport, extracellular in Microbacterium oxydans
Subsystem of EMBL GEMs Microbacterium oxydans, a genome-scale metabolic model of Microbacterium oxydans. It holds 43 reactions and 29 genes.
The model file names no subsystems; reactions are grouped by the subsystem or pathway that their identifiers have in BiGG, VMH, KEGG or MetaCyc, so a group may be only a fragment of its pathway.

- 4-Aminobutanoate [extracellular space] + H+ [extracellular space] ⇌ 4-Aminobutanoate [cytosol] + H+ [cytosol]. 4 aminobutyrate reversible transport in via proton symport, encoded by WP_091031091.1.
- Acetoacetate [extracellular space] + H+ [extracellular space] ⇌ Acetoacetate [cytosol] + H+ [cytosol]. Acetoacetate transport via proton symport, no gene assigned.
- Acetaldehyde [extracellular space] ⇌ Acetaldehyde [cytosol]. Acetaldehyde reversible transport, spontaneous (no gene).
- 2-Oxoglutarate [extracellular space] + H+ [extracellular space] ⇌ 2-Oxoglutarate [cytosol] + H+ [cytosol]. 2 oxoglutarate reversible transport via symport, encoded by WP_091028198.1 or WP_091032513.1.
- L-Alanine [extracellular space] + H+ [extracellular space] ⇌ L-Alanine [cytosol] + H+ [cytosol]. L alanine reversible transport via proton symport, encoded by WP_091030700.1.
- L-Arginine [extracellular space] + H+ [extracellular space] → L-Arginine [cytosol] + H+ [cytosol]. L arganine reversible transport via proton symport, encoded by WP_091027543.1 or WP_091032445.1.
- L-Arginine [extracellular space] ⇌ L-Arginine [cytosol]. ARGtiDF, encoded by WP_091034323.1.
- L-Aspartate [extracellular space] + 3 H+ [extracellular space] → L-Aspartate [cytosol] + 3 H+ [cytosol]. L-asparate transport via proton symport (3 H), encoded by WP_091027589.1.
- Benzoate [extracellular space] ⇌ Benzoate [cytosol]. Benzoate transport (diffusion), spontaneous (no gene).
- CO2 [extracellular space] ⇌ CO2 [cytosol]. CO2 transporter via diffusion, spontaneous (no gene).
- Deoxyadenosine [extracellular space] + H+ [extracellular space] → Deoxyadenosine [cytosol] + H+ [cytosol]. Deoxyadenosine transport in via proton symport, encoded by WP_091027494.1.
- H+ [extracellular space] + D-Lactate [extracellular space] ⇌ H+ [cytosol] + D-Lactate [cytosol]. D lactate transport via proton symport, no gene assigned.
- ATP [cytosol] + H2O [cytosol] + Deoxyribose [extracellular space] → ADP [cytosol] + H+ [cytosol] + Phosphate [cytosol] + Deoxyribose [cytosol]. Deoxyribose transport via ABC system, no gene assigned.
- Ethanolamine [extracellular space] ⇌ Ethanolamine [cytosol]. Ethanolamine transport via diffusion  extracellular, no gene assigned.
- L-Fucose [extracellular space] + H+ [extracellular space] ⇌ L-Fucose [cytosol] + H+ [cytosol]. L-fucose transport via proton symport, no gene assigned.
- Fumarate [extracellular space] + 3 H+ [extracellular space] → Fumarate [cytosol] + 3 H+ [cytosol]. Fumarate transport via proton symport (3 H), encoded by WP_091027589.1.
- D-Glyceraldehyde [extracellular space] ⇌ D-Glyceraldehyde [cytosol]. Glyceraldehyde facilitated diffusion, encoded by WP_091032128.1 or WP_091036087.1.
- Glycerol [cytosol] ⇌ Glycerol [extracellular space]. Glycerol transport via channel, encoded by WP_091032128.1 or WP_091036087.1.
- Glycine [extracellular space] + H+ [extracellular space] ⇌ Glycine [cytosol] + H+ [cytosol]. Glycine reversible transport via proton symport, encoded by WP_091030700.1.
- Guanosine [extracellular space] + H+ [extracellular space] → Guanosine [cytosol] + H+ [cytosol]. Guanosine transport in via proton symport, encoded by WP_091027494.1.
- Guanine [extracellular space] + H+ [extracellular space] → Guanine [cytosol] + H+ [cytosol]. Guanine reversible transport via proton symport, encoded by WP_091034759.1.
- H2O [extracellular space] ⇌ H2O [cytosol]. H2O transport via diffusion, spontaneous (no gene).
- Hydrogen sulfide [extracellular space] ⇌ Hydrogen sulfide [cytosol]. H2St, spontaneous (no gene).
- H+ [extracellular space] + Hypoxanthine [extracellular space] → H+ [cytosol] + Hypoxanthine [cytosol]. Hypoxanthine reversible transport via proton symport, encoded by WP_091034759.1.
- H+ [extracellular space] + Potassium [extracellular space] → H+ [cytosol] + Potassium [cytosol]. Potassium reversible transport  via proton symport, encoded by MOX01_RS15465 [WP_021198064_1] or WP_091037018.1 or (MOX01_RS15465 [WP_021198064_1] and WP_091035408.1).
- L-Lysine [extracellular space] ⇌ L-Lysine [cytosol]. LYStiDF, encoded by WP_091034323.1.
- 3 H+ [extracellular space] + L-Malate [extracellular space] → 3 H+ [cytosol] + L-Malate [cytosol]. Malate transport via proton symport (3 H), encoded by WP_091027589.1.
- Sodium [cytosol] + H+ [extracellular space] → H+ [cytosol] + Sodium [extracellular space]. Sodium proton antiporter  HNA is 11, encoded by WP_036303154.1 or WP_091028233.1 or WP_091028281.1 or WP_091028284.1 or WP_091028287.1 or WP_091028298.1 or WP_091030966.1.
- Ammonium [extracellular space] ⇌ Ammonium [cytosol]. Ammonia reversible transport, encoded by WP_029263283.1 (can also be spontaneous).
- NMN [extracellular space] → NMN [cytosol]. NMN permease, encoded by WP_091030659.1.
- Nitric oxide [extracellular space] ⇌ Nitric oxide [cytosol]. NO transport (diffusion), no gene assigned.
- O2 [extracellular space] ⇌ O2 [cytosol]. O2 transport  diffusion, spontaneous (no gene).
- Ornithine [extracellular space] ⇌ Ornithine [cytosol]. Ornithine transport via diffusion, encoded by WP_091034323.1.
- H+ [extracellular space] + (R)-Pantothenate [extracellular space] ⇌ H+ [cytosol] + (R)-Pantothenate [cytosol]. Pantothenate reversible transport via proton symport, encoded by WP_091029164.1.
- H+ [extracellular space] + L-Proline [extracellular space] ⇌ H+ [cytosol] + L-Proline [cytosol]. L proline reversible transport via proton symport, encoded by WP_091030864.1.
- Pyridoxine [extracellular space] ⇌ Pyridoxine [cytosol]. Pyridoxine transport via diffusion, no gene assigned.
- 2 Sodium [extracellular space] + Sulfate [extracellular space] → 2 Sodium [cytosol] + Sulfate [cytosol]. SO4t4 2, encoded by WP_091035355.1.
- Spermidine [cytosol] + H+ [extracellular space] → H+ [cytosol] + Spermidine [extracellular space]. Spermidine transport out via proton antiport, encoded by WP_091029702.1.
- 3 H+ [extracellular space] + Succinate [extracellular space] → 3 H+ [cytosol] + Succinate [cytosol]. Succintate transport via proton symport (3 H), encoded by WP_091027589.1.
- H+ [extracellular space] + Succinate [extracellular space] ⇌ H+ [cytosol] + Succinate [cytosol]. Succinate transport via proton symport, encoded by WP_091027589.1 or WP_091033532.1.
- H+ [extracellular space] + Thiamin [extracellular space] → H+ [cytosol] + Thiamin [cytosol]. Thiamine transport in via proton symport, no gene assigned.
- Urea [extracellular space] ⇌ Urea [cytosol]. Urea transport via facilitate diffusion, encoded by WP_091032128.1 or WP_091036087.1.
- H+ [extracellular space] + Xanthosine [extracellular space] ⇌ H+ [cytosol] + Xanthosine [cytosol]. Xanthosine transport in via proton symport, encoded by WP_091027494.1.